UMP biosynthesis via de novo pathway in Acinetobacter nectaris CIP 110549

Class: Pyrimidine metabolism. Proteins placed by automatic annotation (unreviewed entries).

Sub-pathway: (S)-dihydroorotate from bicarbonate
Step 1 of 3: carbamoyl-phosphate synthase (glutamine-hydrolyzing) (EC 6.3.5.5); glutaminase (EC 3.5.1.2). Genes: carA (P256_02107, V2UQN1)
  hydrogencarbonate + L-glutamine + 2 ATP + H2O = carbamoyl phosphate + L-glutamate + 2 ADP + phosphate + 2 H(+) [RHEA:18633]
  L-glutamine + H2O = L-glutamate + NH4(+) [RHEA:15889]
Step 1 of 3: carbamoyl-phosphate synthase (glutamine-hydrolyzing) (EC 6.3.5.5); carbamoyl-phosphate synthase (ammonia) (EC 6.3.4.16). Genes: carB (P256_02106, V2T5G9)
  hydrogencarbonate + L-glutamine + 2 ATP + H2O = carbamoyl phosphate + L-glutamate + 2 ADP + phosphate + 2 H(+) [RHEA:18633]
  hydrogencarbonate + NH4(+) + 2 ATP = carbamoyl phosphate + 2 ADP + phosphate + 2 H(+) [RHEA:18029]
Step 2 of 3: aspartate carbamoyltransferase (EC 2.1.3.2). Genes: pyrB (P256_00201, V2TUG5)
  carbamoyl phosphate + L-aspartate = N-carbamoyl-L-aspartate + phosphate + H(+) [RHEA:20013]
Step 3 of 3: dihydroorotase (EC 3.5.2.3). Genes: pyrC (P256_01001, V2TSD7)
  (S)-dihydroorotate + H2O = N-carbamoyl-L-aspartate + H(+) [RHEA:24296]

Sub-pathway: orotate from (S)-dihydroorotate (quinone route)
Step 1 of 1: dihydroorotate dehydrogenase (quinone) (EC 1.3.5.2). Genes: pyrD (P256_00593, V2TBZ3)
  (S)-dihydroorotate + a quinone = orotate + a quinol [RHEA:30187]

Sub-pathway: UMP from orotate
Step 1 of 2: orotate phosphoribosyltransferase (EC 2.4.2.10). Genes: pyrE (P256_01596, V2TN75)
  orotidine 5'-phosphate + diphosphate = orotate + 5-phospho-alpha-D-ribose 1-diphosphate [RHEA:10380]
Step 2 of 2: orotidine-5'-phosphate decarboxylase (EC 4.1.1.23). Genes: pyrF (P256_00478, V2UXI9)
  orotidine 5'-phosphate + H(+) = UMP + CO2 [RHEA:11596]
